# Protein modification > lipidation > glycophosphatidylinositol (GPI) anchor addition > GPI pre-assembly > mannosyltransferase-I complex > stabilizing component PIG-X

Organism: Helianthus annuus
Source: MapMan bin assignment (PLAZA 5.0)

Genes assigned to this bin (1):
- HanXRQChr03g0083581

Identifier: 18.3.4.1.3.2
Parent bin: Protein modification > lipidation > glycophosphatidylinositol (GPI) anchor addition > GPI pre-assembly > mannosyltransferase-I complex
